L-cysteine biosynthesis in Komagataeibacter sucrofermentans

Class: Amino-acid biosynthesis. Proteins placed by automatic annotation (unreviewed entries).

Sub-pathway: L-cysteine from L-serine
Step 1 of 2: serine O-acetyltransferase (EC 2.3.1.30). Genes: cysE (CFR77_10115, A0A318QGA7)
  L-serine + acetyl-CoA = O-acetyl-L-serine + CoA [RHEA:24560]
